A KEGG organism pathway
Organism: Acidovorax ebreus (Prokaryotes > Bacteria > Betaproteobacteria > Diaphorobacter)
Projected from a reference pathway through KEGG orthologs, so not all of it need apply to this organism.

Reactions:
- O-1-Alk-1-enyl-2-acyl-sn-glycero-3-phosphoethanolamine => 1-(1-Alkenyl)-sn-glycero-3-phosphoethanolamine. O-1-Alk-1-enyl-2-acyl-sn-glycero-3-phosphoethanolamine + H2O <=> 1-(1-Alkenyl)-sn-glycero-3-phosphoethanolamine + Carboxylate (R07379, EC 3.1.1.4). Catalysed by phospholipase A1/A2: Dtpsy_3140.
- 1-Radyl-2-acyl-sn-glycero-3-phosphocholine => 1-Organyl-2-lyso-sn-glycero-3-phosphocholine. 1-Radyl-2-acyl-sn-glycero-3-phosphocholine + H2O <=> 1-Organyl-2-lyso-sn-glycero-3-phosphocholine + Carboxylate (R07387, EC 3.1.1.4). Catalysed by phospholipase A1/A2: Dtpsy_3140.

Name of this pathway: Ether lipid metabolism - Acidovorax ebreus
KEGG pathway dia00565
Class: Metabolism > Lipid metabolism
